EMBL GEMs Defluviimonas alba cai42: Butanoate metabolism
Organism: Defluviimonas alba cai42
7 reactions and 5 genes.
The model file names no subsystems; reactions are grouped by the subsystem or pathway that their identifiers have in BiGG, VMH, KEGG or MetaCyc, so a group may be only a fragment of its pathway.

- 4-Hydroxybutanoyl-CoA → H2O + Vinylacetyl-CoA in the cytosol. 4-hydroxybutanoyl-CoA dehydratase, encoded by WP_066808784.1.
- NAD+ + R R 2 3 Butanediol ⇌ H+ + NADH + R Acetoin in the cytosol. R R  butanediol dehydrogenase (EC 1.1.1.4), encoded by WP_066813245.1.
- NAD+ + R Acetoin → H+ + NADH + Diacetyl in the cytosol. Acetoin dehydrogenase (EC 1.1.1.303), encoded by WP_066813246.1.
- NADP+ + R Acetoin → H+ + NADPH + Diacetyl in the cytosol. Acetoin dehydrogenase, encoded by WP_066813246.1.
- ATP + Butyrate (n-C4:0) → ADP + Butanoyl phosphate in the cytosol. Butyrate kinase (EC 2.7.2.7), no gene assigned.
- Butanoyl-CoA + Phosphate ⇌ CoA + Butanoyl phosphate in the cytosol. Phosphate butyryltransferase (EC 2.3.1.19), encoded by WP_066811302.1.
- CO2 + H2O ⇌ H+ + Bicarbonate in the cytosol. HCO3 equilibration reaction (EC 4.2.1.1), encoded by WP_066817689.1 (can also be spontaneous).

Genes: WP_066808784.1, WP_066813246.1, WP_066813245.1, WP_066817689.1, WP_066811302.1